Organism: Vespula pensylvanica. Proteins placed by automatic annotation (unreviewed entries).

Sub-pathway: L-cysteine from L-homocysteine and L-serine
Step 1 of 2: cystathionine beta-synthase (EC 4.2.1.22). Genes: H0235_003509 (A0A834PCA9)
  L-homocysteine + L-serine = L,L-cystathionine + H2O [RHEA:10112]

Not placed at a step:
Other members. Genes: H0235_005422 (A0A834UDU0)

Pathway: L-cysteine biosynthesis (amino-acid biosynthesis) in Vespula pensylvanica.
